NAD(+) biosynthesis in Acrocarpospora corrugata

Class: Cofactor biosynthesis. Proteins placed by automatic annotation (unreviewed entries).

Sub-pathway: iminoaspartate from L-aspartate (oxidase route)
Step 1 of 1: L-aspartate oxidase (EC 1.4.3.16); nicotinate-nucleotide diphosphorylase (carboxylating) (EC 2.4.2.19). Genes: Acor_77490 (A0A5M3WF38)
  L-aspartate + O2 = iminosuccinate + H2O2 [RHEA:25876]
  nicotinate beta-D-ribonucleotide + CO2 + diphosphate = quinolinate + 5-phospho-alpha-D-ribose 1-diphosphate + 2 H(+) [RHEA:12733]

Sub-pathway: nicotinate D-ribonucleotide from nicotinate
Step 1 of 1: nicotinate phosphoribosyltransferase (EC 6.3.4.21). Genes: Acor_40460 (A0A5M3W494)
  5-phospho-alpha-D-ribose 1-diphosphate + nicotinate + ATP + H2O = nicotinate beta-D-ribonucleotide + ADP + phosphate + diphosphate [RHEA:36163]

Sub-pathway: deamido-NAD(+) from nicotinate D-ribonucleotide
Step 1 of 1: nicotinate-nucleotide adenylyltransferase (EC 2.7.7.18). Genes: nadD (Acor_31820, A0A5M3W3D5)
  nicotinate beta-D-ribonucleotide + ATP + H(+) = deamido-NAD(+) + diphosphate [RHEA:22860]

Sub-pathway: NAD(+) from deamido-NAD(+) (L-Gln route)
Step 1 of 1: NAD(+) synthase (glutamine-hydrolyzing) (EC 6.3.5.1). Genes: nadE (Acor_59190, A0A5M3W9K1)
  deamido-NAD(+) + L-glutamine + ATP + H2O = L-glutamate + AMP + diphosphate + NAD(+) + H(+) [RHEA:24384]

Sub-pathway: quinolinate from L-kynurenine
Step 1 of 3: kynurenine 3-monooxygenase (EC 1.14.13.9). Genes: kmo (Acor_03010, A0A5M3VQD6)
  L-kynurenine + NADPH + O2 + H(+) = 3-hydroxy-L-kynurenine + NADP(+) + H2O [RHEA:20545]
Step 2 of 3: kynureninase (EC 3.7.1.3). Genes: kynU_1 (Acor_03020, A0A5M3VU39), kynU_2 (Acor_35180, A0A5M3VYD4)
  3-hydroxy-L-kynurenine + H2O = 3-hydroxyanthranilate + L-alanine + H(+) [RHEA:25143]
  L-kynurenine + H2O = anthranilate + L-alanine + H(+) [RHEA:16813]
Step 3 of 3: 3-hydroxyanthranilate 3,4-dioxygenase (EC 1.13.11.6). Genes: nbaC (Acor_02940, A0A5M3VT36)
  3-hydroxyanthranilate + O2 = (2Z,4Z)-2-amino-3-carboxymuconate 6-semialdehyde [RHEA:17953]

Sub-pathway: quinolinate from iminoaspartate
Step 1 of 1: quinolinate synthase (EC 2.5.1.72). Genes: nadA (Acor_09110, A0A5M3VWR7)
  iminosuccinate + dihydroxyacetone phosphate = quinolinate + phosphate + 2 H2O + H(+) [RHEA:25888]
